L-lysine biosynthesis via DAP pathway in Brucella neotomae 5K33

Class: Amino-acid biosynthesis. Proteins placed by automatic annotation (unreviewed entries).

Sub-pathway: (S)-tetrahydrodipicolinate from L-aspartate
Step 1 of 4: aspartate kinase (EC 2.7.2.4). Genes: BANG_00009 (A0A7U8K7P0)
  L-aspartate + ATP = 4-phospho-L-aspartate + ADP [RHEA:23776]
Step 2 of 4: aspartate-semialdehyde dehydrogenase (EC 1.2.1.11). Genes: asd (BANG_02093, A0A7U8K5L5)
  L-aspartate 4-semialdehyde + phosphate + NADP(+) = 4-phospho-L-aspartate + NADPH + H(+) [RHEA:24284]
Step 3 of 4: 4-hydroxy-tetrahydrodipicolinate synthase (EC 4.3.3.7). Genes: dapA (BANG_00953, A0A7U8K8X0)
  L-aspartate 4-semialdehyde + pyruvate = (2S,4S)-4-hydroxy-2,3,4,5-tetrahydrodipicolinate + H2O + H(+) [RHEA:34171]
Step 4 of 4: 4-hydroxy-tetrahydrodipicolinate reductase (EC 1.17.1.8). Genes: dapB (BANG_01936, A0A7U8K547)
  (S)-2,3,4,5-tetrahydrodipicolinate + NAD(+) + H2O = (2S,4S)-4-hydroxy-2,3,4,5-tetrahydrodipicolinate + NADH + H(+) [RHEA:35323]
  (S)-2,3,4,5-tetrahydrodipicolinate + NADP(+) + H2O = (2S,4S)-4-hydroxy-2,3,4,5-tetrahydrodipicolinate + NADPH + H(+) [RHEA:35331]

Sub-pathway: LL-2,6-diaminopimelate from (S)-tetrahydrodipicolinate (succinylase route)
Step 1 of 3: 2,3,4,5-tetrahydropyridine-2,6-dicarboxylate N-succinyltransferase (EC 2.3.1.117). Genes: dapD (BANG_01957, A0A7U8PVM6)
  (S)-2,3,4,5-tetrahydrodipicolinate + succinyl-CoA + H2O = (S)-2-succinylamino-6-oxoheptanedioate + CoA [RHEA:17325]
Step 3 of 3: succinyl-diaminopimelate desuccinylase (EC 3.5.1.18). Genes: dapE (BANG_01955, A0A7U8K562)
  N-succinyl-(2S,6S)-2,6-diaminopimelate + H2O = (2S,6S)-2,6-diaminopimelate + succinate [RHEA:22608]

Sub-pathway: DL-2,6-diaminopimelate from LL-2,6-diaminopimelate
Step 1 of 1: diaminopimelate epimerase (EC 5.1.1.7). Genes: dapF (BANG_00066, A0A7U8PVN6)
  (2S,6S)-2,6-diaminopimelate = meso-2,6-diaminopimelate [RHEA:15393]

Sub-pathway: L-lysine from DL-2,6-diaminopimelate
Step 1 of 1: diaminopimelate decarboxylase (EC 4.1.1.20). Genes: lysA (BANG_00114, A0A7U8K7X1)
  meso-2,6-diaminopimelate + H(+) = L-lysine + CO2 [RHEA:15101]
